# Monobactam biosynthesis - Devosia ginsengisoli
KEGG pathway dea00261
Organism: Devosia ginsengisoli (Prokaryotes > Bacteria > Alphaproteobacteria > Devosia)
Projected from a reference pathway through KEGG orthologs, so not all of it need apply to this organism.
Class: Metabolism > Biosynthesis of other secondary metabolites

[Reactions]
* L-Aspartate => 4-Phospho-L-aspartate. ATP + L-Aspartate <=> ADP + 4-Phospho-L-aspartate (R00480, EC 2.7.2.4). Catalysed by aspartate kinase: FPZ08_13625.
* Sulfate => Adenylyl sulfate. ATP + Sulfate <=> Diphosphate + Adenylyl sulfate (R00529, EC 2.7.7.4). Catalysed by bifunctional enzyme CysN/CysC: cysN (FPZ08_08110); sulfate adenylyltransferase subunit 2: cysD (FPZ08_08115).
* Pyruvate + L-Aspartate 4-semialdehyde => (2S,4S)-4-Hydroxy-2,3,4,5-tetrahydrodipicolinate. L-Aspartate 4-semialdehyde + Pyruvate <=> (2S,4S)-4-Hydroxy-2,3,4,5-tetrahydrodipicolinate + H2O (R10147, EC 4.3.3.7). Catalysed by 4-hydroxy-tetrahydrodipicolinate synthase: FPZ08_00925, FPZ08_01395, FPZ08_02695, FPZ08_03705, FPZ08_11175, FPZ08_11260, FPZ08_14980, FPZ08_18725.
* (2S,4S)-4-Hydroxy-2,3,4,5-tetrahydrodipicolinate => 2,3,4,5-Tetrahydrodipicolinate. 2,3,4,5-Tetrahydrodipicolinate + NAD+ + H2O <=> (2S,4S)-4-Hydroxy-2,3,4,5-tetrahydrodipicolinate + NADH + H+ (R04198, EC 1.17.1.8). Catalysed by 4-hydroxy-tetrahydrodipicolinate reductase: FPZ08_02690, FPZ08_16435.
* (2S,4S)-4-Hydroxy-2,3,4,5-tetrahydrodipicolinate => 2,3,4,5-Tetrahydrodipicolinate. 2,3,4,5-Tetrahydrodipicolinate + NADP+ + H2O <=> (2S,4S)-4-Hydroxy-2,3,4,5-tetrahydrodipicolinate + NADPH + H+ (R04199, EC 1.17.1.8). Catalysed by 4-hydroxy-tetrahydrodipicolinate reductase: FPZ08_02690, FPZ08_16435.

[Other genes on the map]
* FPZ08_15740: aspartate-semialdehyde dehydrogenase [K00133; EC 1.2.1.11]
